Organism: Desulfosarcina alkanivorans. Proteins placed by automatic annotation (unreviewed entries).

Sub-pathway: L-homocysteine from S-adenosyl-L-homocysteine
Step 1 of 1: adenosylhomocysteinase (EC 3.13.2.1). Genes: ahcY_1 (DSCA_15870, A0A5K7YSN6), ahcY_2 (DSCA_45340, A0A5K7YWC5)
  S-adenosyl-L-homocysteine + H2O = L-homocysteine + adenosine [RHEA:21708]

Pathway: L-homocysteine biosynthesis (amino-acid biosynthesis) in Desulfosarcina alkanivorans.
